RNA processing > organelle machinery > post-transcriptional gene expression regulation > plastidial mRNA processing factor (CRP1)
Oryza sativa Kitaake, MapMan bin assignment (PLAZA 5.0)

Identifier: 16.11.5.2
Parent bin: RNA processing > organelle machinery > post-transcriptional gene expression regulation

Genes assigned to this bin (1):
- OsKitaake07g181300
